Protein degradation > peptide tagging > Related-to-Ubiquitin (RUB/NEDD8)-anchor modification (neddylation) > RUB ligase E3 activities > RUB ligase E3 protein (DCN1)
Ostreococcus lucimarinus, MapMan bin assignment (Mercator4 X4, Ensembl Plants 39)

Identifier: 19.4.3.6.2
Parent bin: Protein degradation > peptide tagging > Related-to-Ubiquitin (RUB/NEDD8)-anchor modification (neddylation) > RUB ligase E3 activities

Genes assigned to this bin (1):
- OSTLU_34329 (predicted protein)
